Pathway: Vancomycin resistance - Rhodococcus antarcticus
KEGG pathway rant01502
Organism: Rhodococcus antarcticus (Prokaryotes > Bacteria > Actinomycetota > Rhodococcus)
Genes are placed on KEGG's reference pathway by orthology. The organism may not use every step.
Class: Human Diseases > Drug resistance: antimicrobial

Vancomycin (VCM) is a glycopeptide antibiotic agent that inhibits the synthesis of peptidolgycan in the production of bacterial cell walls. It is active in most Gram-positive bacteria and acts by binding to the D-Ala-D-Ala C-terminus of pentapeptide, thus blocking the addition of subunits to the peptidoglycan backbone. The resistance to VCM was first described among enterococci in the late 1980s in Europe. Subsequently, vancomycin-resistant enteococci (VRE) have been observed in many countries. The genes encoding resistance are carried on plasmids that can tranfer themselves from cell to cell and on tranponsons that can jump from plamids to the chromosome. Up to now, at least six resistance operon types are characterized, namely VanA, VanB, VanC, VanD, VanE and VanG. The VanA and VanB operons are detected on plasmids or in the chromosome, whereas the rest are found in the chromosome. In addition, Streptomyces, which is non-pathogenic, non-glycopeptide-producing actinomycete, also shows high-level resistance to VCM. In Streptomyces, novel genes (vanK and vanJ) are characterized with no counterparts found in the resistance clusters of pathogenic bacteria. The expression of vancomycin resistance pathway is induced by the VanS-VanR two component system, and D-Ala-D-Lac or D-Ala-D-Ser dipsipeptides are formed in place of D-Ala-D-Ala dipeptide. Thus, VCM cannot bind to pentadepsipeptide[D-Lac] or pentadepsipeptide[D-Ser]. The D-Ala-D-Lac variation shows high levels of resistance to VCM, especially in VanA type, wheras the D-Ala-D-Ser variation shows low levels of resistance. The modified pepidoglycan can interact with cross-linking enzymes (PBPs), thus cell wall is successfully formed.

## Genes
- RHODO2019_04285: D-alanine--D-alanine ligase [K01921; EC 6.3.2.4]
- RHODO2019_15755: D-alanine--D-alanine ligase [K01921; EC 6.3.2.4]
- alr (RHODO2019_02520): alanine racemase [K01775; EC 5.1.1.1]
- RHODO2019_09830: UDP-N-acetylmuramoyl-tripeptide--D-alanyl-D-alanine ligase [K01929; EC 6.3.2.10]
- mraY (RHODO2019_09825): phospho-N-acetylmuramoyl-pentapeptide-transferase [K01000; EC 2.7.8.13]
- RHODO2019_09810: UDP-N-acetylglucosamine--N-acetylmuramyl-(pentapeptide) pyrophosphoryl-undecaprenol N-acetylglucosamine transferase [K02563; EC 2.4.1.227]
